Organism: Streptococcus pneumoniae Taiwan19F-14
Source: SPNE487213Cyc 17.0 (computationally predicted pathway/genome database)

Reactions in order:
1. ATP + L-methionine + H2O => phosphate + diphosphate + S-adenosyl-L-methionine (EC 2.5.1.6)
   enzyme: S-adenosylmethionine synthetase, encoded by metK (SPT_0775); located in cytoplasm
2. S-adenosyl-L-methionine + a demethylated methyl acceptor => S-adenosyl-L-homocysteine + a methylated methyl acceptor (EC 2.1.1)
   no enzyme is linked to this step in the database
3. S-adenosyl-L-homocysteine + H2O => S-ribosyl-L-homocysteine + adenine (EC 3.2.2.9)
   enzyme: S-adenosylhomocysteine nucleosidase, encoded by mtnN (SPT_1213); located in cytoplasm; evidence: computational, PMID 15189570
4. S-ribosyl-L-homocysteine => L-homocysteine + 4,5-dihydroxy-2,3-pentanedione (EC 4.4.1.21)
   enzyme: S-ribosylhomocysteinase, encoded by luxS (SPT_0389); located in cytoplasm
5. 4 H+ + 5-methyltetrahydropteroyltri-L-glutamate + L-homocysteine => tetrahydropteroyl tri-L-glutamate + L-methionine (EC 2.1.1.14)
   enzyme: 5-methyltetrahydropteroyltriglutamate--homocysteine methyltransferase, encoded by metE (SPT_0615); located in cytoplasm

Genes (4): metK, mtnN, luxS, metE

Pathway name: S-adenosyl-L-methionine cycle I

Identifier: PWY-6151
Synonyms: SAM cycle; activated methyl cycle; AMC
Pathway class: S-adenosyl-L-methionine cycle
Sub-pathways: S-adenosyl-L-methionine biosynthesis
Evidence: computational
